Organism: Chlamydomonas reinhardtii
Source: MapMan bin assignment (PLAZA 5.0)

Genes assigned to this bin (1):
- CHLRE_10g441500v5 (uncharacterized protein)

MapMan bin: Protein homeostasis > ubiquitin-proteasome system > membrane-associated protein degradation > ER-associated protein degradation (ERAD) > substrate processing > deubiquinating protease (OTU1)
Identifier: 19.2.4.2.3.3
Parent bin: Protein homeostasis > ubiquitin-proteasome system > membrane-associated protein degradation > ER-associated protein degradation (ERAD) > substrate processing
